Organism: Marchantia polymorpha
Source: MapMan bin assignment (PLAZA 5.0)

Genes assigned to this bin (1):
- Mapoly0103s0072

MapMan bin: RNA processing > RNA modification > mRNA methylation > N6-methyladenosine methylation reading > methylation reader (ECT)
Identifier: 16.5.8.2.1
Parent bin: RNA processing > RNA modification > mRNA methylation > N6-methyladenosine methylation reading
